Aminoacyl-tRNA biosynthesis - Pan paniscus (bonobo)
KEGG pathway pps00970
Organism: Pan paniscus (bonobo) (Eukaryotes > Animals > Mammals > Primates)
Derived from the reference map by orthology, which does not show that the pathway is active here.
Class: Genetic Information Processing > Translation

Reactions:
- L-Tyrosine => L-Tyrosyl-tRNA(Tyr). ATP + L-Tyrosine + tRNA(Tyr) <=> AMP + Diphosphate + L-Tyrosyl-tRNA(Tyr) (R02918, EC 6.1.1.1). Catalysed by tyrosyl-tRNA synthetase: YARS2 (100973857), YARS1 (100981833).
- L-Alanine => L-Alanyl-tRNA. ATP + L-Alanine + tRNA(Ala) <=> AMP + Diphosphate + L-Alanyl-tRNA (R03038, EC 6.1.1.7). Catalysed by alanyl-tRNA synthetase: AARS2 (100972947), AARS1 (100985625).
- L-Arginine => L-Arginyl-tRNA(Arg). ATP + L-Arginine + tRNA(Arg) <=> AMP + Diphosphate + L-Arginyl-tRNA(Arg) (R03646, EC 6.1.1.19). Catalysed by arginyl-tRNA synthetase: RARS1 (100970857), RARS2 (100991764).
- L-Asparagine => L-Asparaginyl-tRNA(Asn). ATP + L-Asparagine + tRNA(Asn) <=> AMP + Diphosphate + L-Asparaginyl-tRNA(Asn) (R03648, EC 6.1.1.22). Catalysed by asparaginyl-tRNA synthetase: NARS1 (100972909), NARS2 (100976370).
- L-Asparaginyl-tRNA(Asn) => L-Aspartyl-tRNA(Asn). L-Asparaginyl-tRNA(Asn) + L-Glutamate + Orthophosphate + ADP <=> L-Aspartyl-tRNA(Asn) + L-Glutamine + ATP + H2O (R04212, EC 6.3.5.6). Catalysed by aspartyl-tRNA(Asn)/glutamyl-tRNA(Gln) amidotransferase subunit A: QRSL1 (100977392), 134728951; aspartyl-tRNA(Asn)/glutamyl-tRNA(Gln) amidotransferase subunit B: GATB (100981193); aspartyl-tRNA(Asn)/glutamyl-tRNA(Gln) amidotransferase subunit C: GATC (100967433).
- L-Cysteine => L-Cysteinyl-tRNA(Cys). ATP + L-Cysteine + tRNA(Cys) <=> AMP + Diphosphate + L-Cysteinyl-tRNA(Cys) (R03650, EC 6.1.1.16). Catalysed by cysteinyl-tRNA synthetase: CARS2 (100978469), CARS1 (100989348).
- L-Glutamine => Glutaminyl-tRNA. ATP + L-Glutamine + tRNA(Gln) <=> AMP + Diphosphate + Glutaminyl-tRNA (R03652, EC 6.1.1.18). Catalysed by glutaminyl-tRNA synthetase: QARS1 (100970566).
- Glutaminyl-tRNA => L-Glutamyl-tRNA(Gln). Glutaminyl-tRNA + L-Glutamate + Orthophosphate + ADP <=> L-Glutamyl-tRNA(Gln) + L-Glutamine + ATP + H2O (R03905, EC 6.3.5.7). Catalysed by aspartyl-tRNA(Asn)/glutamyl-tRNA(Gln) amidotransferase subunit A: QRSL1, 134728951; aspartyl-tRNA(Asn)/glutamyl-tRNA(Gln) amidotransferase subunit B: GATB; aspartyl-tRNA(Asn)/glutamyl-tRNA(Gln) amidotransferase subunit C: GATC.
- Glycine => Glycyl-tRNA(Gly). ATP + Glycine + tRNA(Gly) <=> AMP + Diphosphate + Glycyl-tRNA(Gly) (R03654, EC 6.1.1.14). Catalysed by glycyl-tRNA synthetase: GARS1 (100983769).
- L-Histidine => L-Histidyl-tRNA(His). ATP + L-Histidine + tRNA(His) <=> AMP + Diphosphate + L-Histidyl-tRNA(His) (R03655, EC 6.1.1.21). Catalysed by histidyl-tRNA synthetase: HARS1 (100968334), HARS2 (100969951).
- L-Isoleucine => L-Isoleucyl-tRNA(Ile). ATP + L-Isoleucine + tRNA(Ile) <=> AMP + Diphosphate + L-Isoleucyl-tRNA(Ile) (R03656, EC 6.1.1.5). Catalysed by isoleucyl-tRNA synthetase: IARS1 (100975820), IARS2 (100991539).
- L-Leucine => L-Leucyl-tRNA. ATP + L-Leucine + tRNA(Leu) <=> AMP + Diphosphate + L-Leucyl-tRNA (R03657, EC 6.1.1.4). Catalysed by leucyl-tRNA synthetase: LARS2 (100979256), LARS1 (100994115).
- L-Lysine => L-Lysyl-tRNA. ATP + L-Lysine + tRNA(Lys) <=> AMP + Diphosphate + L-Lysyl-tRNA (R03658, EC 6.1.1.6). Catalysed by lysyl-tRNA synthetase, class II: KARS1 (100984649).
- L-Methionine => L-Methionyl-tRNA. ATP + L-Methionine + tRNA(Met) <=> AMP + Diphosphate + L-Methionyl-tRNA (R03659, EC 6.1.1.10). Catalysed by methionyl-tRNA synthetase: MARS1 (100980110), MARS2 (100985046).
- L-Methionyl-tRNA + 10-Formyltetrahydrofolate <=> Tetrahydrofolate + N-Formylmethionyl-tRNA (R03940, EC 2.1.2.9). Catalysed by methionyl-tRNA formyltransferase: MTFMT (100978227).
- L-Phenylalanine => L-Phenylalanyl-tRNA(Phe). ATP + L-Phenylalanine + tRNA(Phe) <=> AMP + Diphosphate + L-Phenylalanyl-tRNA(Phe) (R03660, EC 6.1.1.20). Catalysed by phenylalanyl-tRNA synthetase alpha chain: FARS2 (100980679), FARSA (100985412); phenylalanyl-tRNA synthetase beta chain: FARSB (100976688).
- L-Proline => L-Prolyl-tRNA(Pro). ATP + L-Proline + tRNA(Pro) <=> AMP + Diphosphate + L-Prolyl-tRNA(Pro) (R03661, EC 6.1.1.15). Catalysed by prolyl-tRNA synthetase: PARS2 (100974541); bifunctional glutamyl/prolyl-tRNA synthetase: EPRS1 (100992237).
- L-Serine => L-Seryl-tRNA(Ser). ATP + L-Serine + tRNA(Ser) <=> AMP + Diphosphate + L-Seryl-tRNA(Ser) (R03662, EC 6.1.1.11). Catalysed by seryl-tRNA synthetase: SARS1 (100968986), SARS2 (100978102).
- L-Threonine => L-Threonyl-tRNA(Thr). ATP + L-Threonine + tRNA(Thr) <=> AMP + Diphosphate + L-Threonyl-tRNA(Thr) (R03663, EC 6.1.1.3). Catalysed by threonyl-tRNA synthetase: TARS3 (100972668), TARS2 (100978264), TARS1 (100990052).
- L-Tryptophan => L-Tryptophanyl-tRNA(Trp). ATP + L-Tryptophan + tRNA(Trp) <=> AMP + Diphosphate + L-Tryptophanyl-tRNA(Trp) (R03664, EC 6.1.1.2). Catalysed by tryptophanyl-tRNA synthetase: WARS2 (100979631), WARS1 (100981300).
- L-Valine => L-Valyl-tRNA(Val). ATP + L-Valine + tRNA(Val) <=> AMP + Diphosphate + L-Valyl-tRNA(Val) (R03665, EC 6.1.1.9). Catalysed by valyl-tRNA synthetase: VARS2 (100980341), VARS1 (100994365).
- L-Aspartate => L-Aspartyl-tRNA(Asp). tRNA(Asp) + L-Aspartate + ATP <=> L-Aspartyl-tRNA(Asp) + Diphosphate + AMP (R05577, EC 6.1.1.12). Catalysed by aspartyl-tRNA synthetase: DARS2 (100974379); aspartyl-tRNA synthetase: DARS1 (100967244).
- L-Glutamate => L-Glutamyl-tRNA(Glu). tRNA(Glu) + L-Glutamate + ATP <=> L-Glutamyl-tRNA(Glu) + Diphosphate + AMP (R05578, EC 6.1.1.17). Catalysed by glutamyl-tRNA synthetase: EARS2 (100994124); bifunctional glutamyl/prolyl-tRNA synthetase: EPRS1.
- L-Serine => L-Seryl-tRNA(Sec). ATP + L-Serine + tRNA(Sec) <=> AMP + Diphosphate + L-Seryl-tRNA(Sec) (R08218, EC 6.1.1.11). Catalysed by seryl-tRNA synthetase: SARS1, SARS2.
- L-Seryl-tRNA(Sec) => O-Phosphoseryl-tRNA(Sec). L-Seryl-tRNA(Sec) + ATP <=> O-Phosphoseryl-tRNA(Sec) + ADP (R08223, EC 2.7.1.164). Catalysed by O-phosphoseryl-tRNA(Sec) kinase: PSTK (100991616).
- O-Phosphoseryl-tRNA(Sec) => L-Selenocysteinyl-tRNA(Sec). O-Phosphoseryl-tRNA(Sec) + Selenophosphoric acid + H2O <=> L-Selenocysteinyl-tRNA(Sec) + 2 Orthophosphate (R08224, EC 2.9.1.2). Catalysed by O-phospho-L-seryl-tRNASec:L-selenocysteinyl-tRNA synthase: SEPSECS (100992368).

Other genes on the map:
- KEF42_t08 (64985063): tRNA-Ala [K14218]
- KEF42_t16 (64985053): tRNA-Arg [K14219]
- KEF42_t09 (64985064): tRNA-Asn [K14220]
- KEF42_t13 (64985067): tRNA-Asp [K14221]
- KEF42_t10 (64985065): tRNA-Cys [K14222]
- KEF42_t05 (64985061): tRNA-Gln [K14223]
- KEF42_t20 (64985055): tRNA-Glu [K14224]
- KEF42_t15 (64985052): tRNA-Gly [K14225]
- KEF42_t17 (64985054): tRNA-His [K14226]
- KEF42_t04 (64985048): tRNA-Ile [K14227]
- KEF42_t03 (64985060): tRNA-Leu [K14228]
- KEF42_t14 (64985051): tRNA-Lys [K14229]
- KEF42_t06 (64985062): tRNA-Met [K14230]
- KEF42_t01 (64985071): tRNA-Phe [K14231]
- KEF42_t22 (64985070): tRNA-Pro [K14232]
- KEF42_t21 (64985056): tRNA-Thr [K14234]
- KEF42_t07 (64985049): tRNA-Trp [K14235]
- KEF42_t11 (64985066): tRNA-Tyr [K14236]
